Organism: Geminicoccaceae bacterium SCSIO 64248, genome GCA_029814805.1 (Alphaproteobacteria); 12 of 18 orthologous groups of one pathway present.

- GlpA, Glycerol-3-phosphate dehydrogenase (COG0578; EC 1.1.5.3): P4R82_00265 (WGF88394.1, 506 aa), P4R82_12430 (WGF86276.1, 523 aa)
  a quinone + sn-glycerol 3-phosphate = dihydroxyacetone phosphate + a quinol
- GpsA, Glycerol-3-phosphate dehydrogenase (COG0240; EC 1.1.1.94): P4R82_01550 (WGF88640.1, 345 aa)
  (1) sn-glycerol 3-phosphate + NAD(+) = dihydroxyacetone phosphate + NADH + H(+). (2) sn-glycerol 3-phosphate + NADP(+) = dihydroxyacetone phosphate + NADPH + H(+)
- DAK1, Dihydroxyacetone kinase (COG2376; EC 2.7.1.29;EC 2.7.1.121): P4R82_14020 (WGF86577.1, 211 aa), P4R82_14040 (WGF86581.1, 328 aa)
  dihydroxyacetone + ATP = dihydroxyacetone phosphate + ADP + H(+); dihydroxyacetone + phosphoenolpyruvate = dihydroxyacetone phosphate + pyruvate
- PksG, 3-hydroxy-3-methylglutaryl CoA synthase (COG3425; EC 2.3.3.10): P4R82_18805 (WGF87505.1, 408 aa)
  acetoacetyl-CoA + acetyl-CoA + H2O = (3S)-3-hydroxy-3-methylglutaryl-CoA + CoA + H(+)
- LldD, Isopentenyl-diphosphate delta-isomerase (COG1304; EC 5.3.3.2): P4R82_06740 (WGF89624.1, 392 aa)
  isopentenyl diphosphate = dimethylallyl diphosphate
- Dxr, 1-deoxy-D-xylulose 5-phosphate reductoisomerase (COG0743; EC 1.1.1.267): P4R82_05925 (WGF89472.1, 395 aa)
  2-C-methyl-D-erythritol 4-phosphate + NADP(+) = 1-deoxy-D-xylulose 5-phosphate + NADPH + H(+)
- IspA, Geranylgeranyl pyrophosphate synthase (COG0142; EC 2.5.1.10): P4R82_05705 (WGF89431.1, 298 aa), P4R82_05835 (WGF89455.1, 340 aa)
  isopentenyl diphosphate + (2E)-geranyl diphosphate = (2E,6E)-farnesyl diphosphate + diphosphate
- IspD, 2-C-methyl-D-erythritol 4-phosphate cytidylyltransferase (COG1211; EC 2.7.7.60): P4R82_12730 (WGF86331.1, 385 aa)
  2-C-methyl-D-erythritol 4-phosphate + CTP + H(+) = 4-CDP-2-C-methyl-D-erythritol + diphosphate
- IspE, 4-diphosphocytidyl-2-C-methyl-D-erythritol 2-phosphate synthase (COG1947; EC 2.7.1.148): P4R82_16615 (WGF87082.1, 307 aa)
  4-CDP-2-C-methyl-D-erythritol + ATP = 4-CDP-2-C-methyl-D-erythritol 2-phosphate + ADP + H(+)
- IspF, 2-C-methyl-D-erythritol 2,4-cyclodiphosphate synthase (COG0245; EC 4.6.1.12): P4R82_12730 (WGF86331.1, 385 aa)
  4-CDP-2-C-methyl-D-erythritol 2-phosphate = 2-C-methyl-D-erythritol 2,4-cyclic diphosphate + CMP
- IspG, 4-hydroxy-3-methylbut-2-enyl diphosphate synthase IspG/GcpE (COG0821; EC 1.17.7.1;EC 1.17.7.3): P4R82_19760 (WGF87692.1, 374 aa)
  (2E)-4-hydroxy-3-methylbut-2-enyl diphosphate + 2 oxidized [2Fe-2S]-[ferredoxin] + H2O = 2-C-methyl-D-erythritol 2,4-cyclic diphosphate + 2 reduced [2Fe-2S]-[ferredoxin] + H(+); (2E)-4-hydroxy-3-methylbut-2-enyl diphosphate + oxidized [flavodoxin] + H2O + 2 H(+) = 2-C-methyl-D-erythritol 2,4-cyclic diphosphate + reduced [flavodoxin]
- IspH, 4-Hydroxy-3-methylbut-2-enyl diphosphate reductase IspH (COG0761; EC 1.17.7.4): P4R82_23035 (WGF88318.1, 317 aa)
  (1) isopentenyl diphosphate + 2 oxidized [2Fe-2S]-[ferredoxin] + H2O = (2E)-4-hydroxy-3-methylbut-2-enyl diphosphate + 2 reduced [2Fe-2S]-[ferredoxin] + 2 H(+). (2) dimethylallyl diphosphate + 2 oxidized [2Fe-2S]-[ferredoxin] + H2O = (2E)-4-hydroxy-3-methylbut-2-enyl diphosphate + 2 reduced [2Fe-2S]-[ferredoxin] + 2 H(+)
Not found in this genome: GldA (COG0371), HMG1 (COG1257), ERG12 (COG1577), ERG8 (COG3890), MVD1 (COG3407), Idi (COG1443)

Pathway or system: Isoprenoid biosynthesis.
